Organism: Rattus norvegicus (translated from human by orthology)
Evidence: text mining, prediction, high-throughput screens or automatic expansion of pathway diagrams; not curated as such by hand

Text-mined or predicted regulation:
1. Transcription factors without a cited paper, each regulates transcription of [this gene product]: Foxp1, Spi1 [PAZAR, DoRothEA confidence D]

Target: Strc
Identifier: D3ZUE8